Organism: Malus domestica
Source: MapMan bin assignment (PLAZA 5.0)

Genes assigned to this bin (3):
- MD08G1110200
- MD08G1110300
- MD15G1112400

MapMan bin: RNA processing > organelle machinery > ribonuclease activities > endoribonuclease (YbeY)
Identifier: 16.11.1.9
Parent bin: RNA processing > organelle machinery > ribonuclease activities
